Vesicle trafficking > exocytic trafficking > secretory vesicle trafficking > ECHIDNA-YIP trafficking complex > component ECHIDNA
Dioscorea dumetorum, MapMan bin assignment (PLAZA 5.0)

Identifier: 22.5.3.2.1
Parent bin: Vesicle trafficking > exocytic trafficking > secretory vesicle trafficking > ECHIDNA-YIP trafficking complex

Genes assigned to this bin (1):
- DDU526G0027
